A KEGG organism pathway
Organism: Chryseobacterium shandongense (Prokaryotes > Bacteria > Bacteroidota > Chryseobacterium)
Projected from a reference pathway through KEGG orthologs, so not all of it need apply to this organism.

Genes:
- EG350_18060: phosphopyruvate hydratase [K01689; EC 4.2.1.11]
- EG350_13700: polyribonucleotide nucleotidyltransferase [K00962; EC 2.7.7.8]
- EG350_05775: DEAD/DEAH box helicase [K11927; EC 5.6.2.7]
- EG350_12490: DEAD/DEAH box helicase [K11927; EC 5.6.2.7]
- EG350_13920: DEAD/DEAH box helicase [K11927; EC 5.6.2.7]
- rnr (EG350_00160): ribonuclease R [K12573; EC 3.1.13.1]
- EG350_05735: DEAD/DEAH box helicase [K05592; EC 5.6.2.7]
- recQ (EG350_09130): DNA helicase RecQ [K03654; EC 5.6.2.4]
- EG350_15860: RecQ family ATP-dependent DNA helicase [K03654; EC 5.6.2.4]
- EG350_18845: transcription termination factor Rho [K03628]
- rny (EG350_12745): ribonuclease Y [K18682; EC 3.1.-.-]
- pfkA (EG350_03095): 6-phosphofructokinase [K00850; EC 2.7.1.11]
- dnaK (EG350_14980): molecular chaperone DnaK [K04043]
- groL (EG350_02885): chaperonin GroEL [K04077; EC 5.6.1.7]
- ppk1 (EG350_14990): polyphosphate kinase 1 [K00937; EC 2.7.4.1]
- EG350_14785: HD domain-containing protein [K00974; EC 2.7.7.72, 3.1.3.-, 3.1.4.-]

Name of this pathway: RNA degradation - Chryseobacterium shandongense
KEGG pathway csha03018
Class: Genetic Information Processing > Folding, sorting and degradation
